NMU
Organism: Homo sapiens
Evidence: text mining, prediction, high-throughput screens or automatic expansion of pathway diagrams; not curated as such by hand
Identifier: P48645
Protein name: Neuromedin-U

Text-mined or predicted regulation:
1. Transcription factors without a cited paper, each regulates transcription of NMU: CEBPB, EP300, FOXA1, FOXA2, HDAC2, HNF4A, HNF4G, MAX, SP1, YY1 [ENCODE-distal]; CTCF, E2F1, EGR1, PRDM14, TFAP2C [PAZAR, DoRothEA confidence D]; FOXK2, SOX6 [ReMap, DoRothEA confidence D]